One subsystem of AGORA2 Aminivibrio pyruvatiphilus DSM 25964, a genome-scale metabolic model of Aminivibrio pyruvatiphilus DSM 25964, version 2.01: 125 reactions and 103 genes.

- ATP + Water -> ADP + proton + hydrogenphosphate in the cytosol. Demand for ATP, Cytosolic, no gene assigned.
- -> DNA replication in the cytosol. DNA replication, encoded by Aminivibrio_pyruvatiphilus_DSM_25964__.RAST.CDS.948 and unknown genes and Aminivibrio_pyruvatiphilus_DSM_25964__.RAST.CDS.1854 and Aminivibrio_pyruvatiphilus_DSM_25964__.RAST.CDS.961 and Aminivibrio_pyruvatiphilus_DSM_25964__.RAST.CDS.950 and Aminivibrio_pyruvatiphilus_DSM_25964__.RAST.CDS.590 and Aminivibrio_pyruvatiphilus_DSM_25964__.RAST.CDS.191 and unknown gene and Aminivibrio_pyruvatiphilus_DSM_25964__.RAST.CDS.1824 and unknown gene and (Aminivibrio_pyruvatiphilus_DSM_25964__.RAST.CDS.869 or Aminivibrio_pyruvatiphilus_DSM_25964__.RAST.CDS.991) and Aminivibrio_pyruvatiphilus_DSM_25964__.RAST.CDS.2740 and Aminivibrio_pyruvatiphilus_DSM_25964__.RAST.CDS.1949 and Aminivibrio_pyruvatiphilus_DSM_25964__.RAST.CDS.353 and Aminivibrio_pyruvatiphilus_DSM_25964__.RAST.CDS.1541 and unknown gene and Aminivibrio_pyruvatiphilus_DSM_25964__.RAST.CDS.921 and unknown gene and Aminivibrio_pyruvatiphilus_DSM_25964__.RAST.CDS.2902 and Aminivibrio_pyruvatiphilus_DSM_25964__.RAST.CDS.1539 and Aminivibrio_pyruvatiphilus_DSM_25964__.RAST.CDS.1948 and unknown gene.
- -> Protein biosynthesis in the cytosol. Protein biosynthesis, encoded by Aminivibrio_pyruvatiphilus_DSM_25964__.RAST.CDS.2314 and Aminivibrio_pyruvatiphilus_DSM_25964__.RAST.CDS.1882 and Aminivibrio_pyruvatiphilus_DSM_25964__.RAST.CDS.1000 and Aminivibrio_pyruvatiphilus_DSM_25964__.RAST.CDS.1970 and Aminivibrio_pyruvatiphilus_DSM_25964__.RAST.CDS.2741 and Aminivibrio_pyruvatiphilus_DSM_25964__.RAST.CDS.2878 and Aminivibrio_pyruvatiphilus_DSM_25964__.RAST.CDS.2283 and Aminivibrio_pyruvatiphilus_DSM_25964__.RAST.CDS.2302 and Aminivibrio_pyruvatiphilus_DSM_25964__.RAST.CDS.2300 and Aminivibrio_pyruvatiphilus_DSM_25964__.RAST.CDS.2476 and Aminivibrio_pyruvatiphilus_DSM_25964__.RAST.CDS.2480 and Aminivibrio_pyruvatiphilus_DSM_25964__.RAST.CDS.1719 and Aminivibrio_pyruvatiphilus_DSM_25964__.RAST.CDS.2305 and Aminivibrio_pyruvatiphilus_DSM_25964__.RAST.CDS.1678 and unknown gene and Aminivibrio_pyruvatiphilus_DSM_25964__.RAST.CDS.2298 and Aminivibrio_pyruvatiphilus_DSM_25964__.RAST.CDS.2303 and Aminivibrio_pyruvatiphilus_DSM_25964__.RAST.CDS.2221 and Aminivibrio_pyruvatiphilus_DSM_25964__.RAST.CDS.2551 and Aminivibrio_pyruvatiphilus_DSM_25964__.RAST.CDS.1086 and Aminivibrio_pyruvatiphilus_DSM_25964__.RAST.CDS.2311 and Aminivibrio_pyruvatiphilus_DSM_25964__.RAST.CDS.1969 and Aminivibrio_pyruvatiphilus_DSM_25964__.RAST.CDS.2313 and Aminivibrio_pyruvatiphilus_DSM_25964__.RAST.CDS.1645 and Aminivibrio_pyruvatiphilus_DSM_25964__.RAST.CDS.2306 and Aminivibrio_pyruvatiphilus_DSM_25964__.RAST.CDS.2297 and Aminivibrio_pyruvatiphilus_DSM_25964__.RAST.CDS.1900 and Aminivibrio_pyruvatiphilus_DSM_25964__.RAST.CDS.1864 and Aminivibrio_pyruvatiphilus_DSM_25964__.RAST.CDS.2743 and Aminivibrio_pyruvatiphilus_DSM_25964__.RAST.CDS.2295 and Aminivibrio_pyruvatiphilus_DSM_25964__.RAST.CDS.2619 and Aminivibrio_pyruvatiphilus_DSM_25964__.RAST.CDS.2542 and Aminivibrio_pyruvatiphilus_DSM_25964__.RAST.CDS.2540 and Aminivibrio_pyruvatiphilus_DSM_25964__.RAST.CDS.2554 and Aminivibrio_pyruvatiphilus_DSM_25964__.RAST.CDS.2288 and Aminivibrio_pyruvatiphilus_DSM_25964__.RAST.CDS.1899 and Aminivibrio_pyruvatiphilus_DSM_25964__.RAST.CDS.2310 and Aminivibrio_pyruvatiphilus_DSM_25964__.RAST.CDS.938 and Aminivibrio_pyruvatiphilus_DSM_25964__.RAST.CDS.2296 and Aminivibrio_pyruvatiphilus_DSM_25964__.RAST.CDS.350 and Aminivibrio_pyruvatiphilus_DSM_25964__.RAST.CDS.2482 and Aminivibrio_pyruvatiphilus_DSM_25964__.RAST.CDS.2287 and Aminivibrio_pyruvatiphilus_DSM_25964__.RAST.CDS.2739 and Aminivibrio_pyruvatiphilus_DSM_25964__.RAST.CDS.963 and Aminivibrio_pyruvatiphilus_DSM_25964__.RAST.CDS.1857 and Aminivibrio_pyruvatiphilus_DSM_25964__.RAST.CDS.337 and Aminivibrio_pyruvatiphilus_DSM_25964__.RAST.CDS.1959 and Aminivibrio_pyruvatiphilus_DSM_25964__.RAST.CDS.2222 and Aminivibrio_pyruvatiphilus_DSM_25964__.RAST.CDS.2286 and Aminivibrio_pyruvatiphilus_DSM_25964__.RAST.CDS.2029 and Aminivibrio_pyruvatiphilus_DSM_25964__.RAST.CDS.356 and Aminivibrio_pyruvatiphilus_DSM_25964__.RAST.CDS.2481 and Aminivibrio_pyruvatiphilus_DSM_25964__.RAST.CDS.1973 and Aminivibrio_pyruvatiphilus_DSM_25964__.RAST.CDS.2301 and Aminivibrio_pyruvatiphilus_DSM_25964__.RAST.CDS.2621 and Aminivibrio_pyruvatiphilus_DSM_25964__.RAST.CDS.2308 and Aminivibrio_pyruvatiphilus_DSM_25964__.RAST.CDS.2940 and Aminivibrio_pyruvatiphilus_DSM_25964__.RAST.CDS.1684 and Aminivibrio_pyruvatiphilus_DSM_25964__.RAST.CDS.1865 and Aminivibrio_pyruvatiphilus_DSM_25964__.RAST.CDS.352 and Aminivibrio_pyruvatiphilus_DSM_25964__.RAST.CDS.354 and Aminivibrio_pyruvatiphilus_DSM_25964__.RAST.CDS.3172 and Aminivibrio_pyruvatiphilus_DSM_25964__.RAST.CDS.2307 and Aminivibrio_pyruvatiphilus_DSM_25964__.RAST.CDS.1886 and Aminivibrio_pyruvatiphilus_DSM_25964__.RAST.CDS.2304 and Aminivibrio_pyruvatiphilus_DSM_25964__.RAST.CDS.1625 and Aminivibrio_pyruvatiphilus_DSM_25964__.RAST.CDS.2312 and Aminivibrio_pyruvatiphilus_DSM_25964__.RAST.CDS.2294 and Aminivibrio_pyruvatiphilus_DSM_25964__.RAST.CDS.2939 and Aminivibrio_pyruvatiphilus_DSM_25964__.RAST.CDS.2299 and (Aminivibrio_pyruvatiphilus_DSM_25964__.RAST.CDS.1435 or Aminivibrio_pyruvatiphilus_DSM_25964__.RAST.CDS.2742) and Aminivibrio_pyruvatiphilus_DSM_25964__.RAST.CDS.2285 and (Aminivibrio_pyruvatiphilus_DSM_25964__.RAST.CDS.699 or Aminivibrio_pyruvatiphilus_DSM_25964__.RAST.CDS.2538) and Aminivibrio_pyruvatiphilus_DSM_25964__.RAST.CDS.1727 and Aminivibrio_pyruvatiphilus_DSM_25964__.RAST.CDS.1974 and Aminivibrio_pyruvatiphilus_DSM_25964__.RAST.CDS.2309 and Aminivibrio_pyruvatiphilus_DSM_25964__.RAST.CDS.2508.
- -> RNA transcription in the cytosol. RNA transcription, encoded by unknown genes and Aminivibrio_pyruvatiphilus_DSM_25964__.RAST.CDS.2284 and Aminivibrio_pyruvatiphilus_DSM_25964__.RAST.CDS.562 and unknown gene and Aminivibrio_pyruvatiphilus_DSM_25964__.RAST.CDS.1861 and Aminivibrio_pyruvatiphilus_DSM_25964__.RAST.CDS.1656 and (Aminivibrio_pyruvatiphilus_DSM_25964__.RAST.CDS.1043 or Aminivibrio_pyruvatiphilus_DSM_25964__.RAST.CDS.1862) and Aminivibrio_pyruvatiphilus_DSM_25964__.RAST.CDS.1883 and unknown genes and Aminivibrio_pyruvatiphilus_DSM_25964__.RAST.CDS.929 and unknown gene.
Boundary reactions, cytosol, leaves the system: 4-Hydroxy-benzyl alcohol; 5-deoxyribose.
Boundary reactions, extracellular space, both ways: meso-2,6-Diaminoheptanedioate; 4-hydroxybenzoate; Acetate; Acetoacetate; Acetaldehyde; N-acetyl-D-glucosamine; L-alanine; L-alanyl-L-aspartate; L-alanyl-L-glutamine; L-alanyl-L-glutamate; L-alanylglycine; L-alanyl-L-histidine; L-alanyl-L-leucine; L-alanyl-L-threonine; L-arabinose; Arbutin; L-arginine; L-asparagine; arsenite; arsenate; L-aspartate; Biotin; Butyrate; benzoate; Benzamide; calcium(2+); Cadmium; L-cysteinylglycine; Methanethiol; Citrate; Chloride; Carbon dioxide; Co2+; Cu2+; L-cysteine; 2-deoxy-D-ribose; Ethanol; Fe2+; Fe3+; Folate; Formate; D-Fructose; Fumarate; galactitol; D-Glucosamine; D-glucose; L-glutamate; Glycine; Glycyl-L-asparagine; Glycyl-L-aspartate; glycine betaine; Gly-Cys; Glycyl-L-glutamine; Glycyl-L-glutamate; Glycylleucine; Glycyl-L-methionine; Glycylphenylalanine; Glycylproline; Glycyl-L-tyrosine; proton; Hydrogen; Water; Hydrogen sulfide; Hexadecanoate (n-C16:0); Hg2+; L-histidine; Hypoxanthine; L-isoleucine; Indole; potassium; L-leucine; Maltose; D-Mannose; D-Methionine; L-methionine; L-methionyl-L-alanine; L-methionine-R-sulfoxide; L-Methionine Sulfoxide; magnesium; Mn2+; D-Mannitol; Menaquinone 7; Sodium; Nicotinate; Ammonium; Nitrate; O2; octadecanoate (n-C18:0); Ornithine; Lead; L-phenylalanine; Protoheme; hydrogenphosphate; (R)-Pantothenate; Propionate; L-proline; Putrescine; Pyruvate; D-ribose; Riboflavin; Salicin; D-glucitol; L-serine; Siroheme; sulfate; Spermidine; Succinate; Sucrose; Taurine; Thiamin; Thymidine; Trehalose; L-tryptophan; tetradecanoate (n-C14:0); L-tyrosine; L-valine; Xanthine; Zinc.
Boundary reactions, cytosol, both ways: Produced biomass.

Genes: Aminivibrio_pyruvatiphilus_DSM_25964__.RAST.CDS.948, Aminivibrio_pyruvatiphilus_DSM_25964__.RAST.CDS.1854, Aminivibrio_pyruvatiphilus_DSM_25964__.RAST.CDS.961, Aminivibrio_pyruvatiphilus_DSM_25964__.RAST.CDS.950, Aminivibrio_pyruvatiphilus_DSM_25964__.RAST.CDS.590, Aminivibrio_pyruvatiphilus_DSM_25964__.RAST.CDS.191, Aminivibrio_pyruvatiphilus_DSM_25964__.RAST.CDS.1824, Aminivibrio_pyruvatiphilus_DSM_25964__.RAST.CDS.869, Aminivibrio_pyruvatiphilus_DSM_25964__.RAST.CDS.991, Aminivibrio_pyruvatiphilus_DSM_25964__.RAST.CDS.2740, Aminivibrio_pyruvatiphilus_DSM_25964__.RAST.CDS.1949, Aminivibrio_pyruvatiphilus_DSM_25964__.RAST.CDS.353, Aminivibrio_pyruvatiphilus_DSM_25964__.RAST.CDS.1541, Aminivibrio_pyruvatiphilus_DSM_25964__.RAST.CDS.921, Aminivibrio_pyruvatiphilus_DSM_25964__.RAST.CDS.2902, Aminivibrio_pyruvatiphilus_DSM_25964__.RAST.CDS.1539, Aminivibrio_pyruvatiphilus_DSM_25964__.RAST.CDS.1948, Aminivibrio_pyruvatiphilus_DSM_25964__.RAST.CDS.2314, Aminivibrio_pyruvatiphilus_DSM_25964__.RAST.CDS.1882, Aminivibrio_pyruvatiphilus_DSM_25964__.RAST.CDS.1000, Aminivibrio_pyruvatiphilus_DSM_25964__.RAST.CDS.1970, Aminivibrio_pyruvatiphilus_DSM_25964__.RAST.CDS.2741, Aminivibrio_pyruvatiphilus_DSM_25964__.RAST.CDS.2878, Aminivibrio_pyruvatiphilus_DSM_25964__.RAST.CDS.2283, Aminivibrio_pyruvatiphilus_DSM_25964__.RAST.CDS.2302, Aminivibrio_pyruvatiphilus_DSM_25964__.RAST.CDS.2300, Aminivibrio_pyruvatiphilus_DSM_25964__.RAST.CDS.2476, Aminivibrio_pyruvatiphilus_DSM_25964__.RAST.CDS.2480, Aminivibrio_pyruvatiphilus_DSM_25964__.RAST.CDS.1719, Aminivibrio_pyruvatiphilus_DSM_25964__.RAST.CDS.2305, Aminivibrio_pyruvatiphilus_DSM_25964__.RAST.CDS.1678, Aminivibrio_pyruvatiphilus_DSM_25964__.RAST.CDS.2298, Aminivibrio_pyruvatiphilus_DSM_25964__.RAST.CDS.2303, Aminivibrio_pyruvatiphilus_DSM_25964__.RAST.CDS.2221, Aminivibrio_pyruvatiphilus_DSM_25964__.RAST.CDS.2551, Aminivibrio_pyruvatiphilus_DSM_25964__.RAST.CDS.1086, Aminivibrio_pyruvatiphilus_DSM_25964__.RAST.CDS.2311, Aminivibrio_pyruvatiphilus_DSM_25964__.RAST.CDS.1969, Aminivibrio_pyruvatiphilus_DSM_25964__.RAST.CDS.2313, Aminivibrio_pyruvatiphilus_DSM_25964__.RAST.CDS.1645, Aminivibrio_pyruvatiphilus_DSM_25964__.RAST.CDS.2306, Aminivibrio_pyruvatiphilus_DSM_25964__.RAST.CDS.2297, Aminivibrio_pyruvatiphilus_DSM_25964__.RAST.CDS.1900, Aminivibrio_pyruvatiphilus_DSM_25964__.RAST.CDS.1864, Aminivibrio_pyruvatiphilus_DSM_25964__.RAST.CDS.2743, Aminivibrio_pyruvatiphilus_DSM_25964__.RAST.CDS.2295, Aminivibrio_pyruvatiphilus_DSM_25964__.RAST.CDS.2619, Aminivibrio_pyruvatiphilus_DSM_25964__.RAST.CDS.2542, Aminivibrio_pyruvatiphilus_DSM_25964__.RAST.CDS.2540, Aminivibrio_pyruvatiphilus_DSM_25964__.RAST.CDS.2554, Aminivibrio_pyruvatiphilus_DSM_25964__.RAST.CDS.2288, Aminivibrio_pyruvatiphilus_DSM_25964__.RAST.CDS.1899, Aminivibrio_pyruvatiphilus_DSM_25964__.RAST.CDS.2310, Aminivibrio_pyruvatiphilus_DSM_25964__.RAST.CDS.938, Aminivibrio_pyruvatiphilus_DSM_25964__.RAST.CDS.2296, Aminivibrio_pyruvatiphilus_DSM_25964__.RAST.CDS.350, Aminivibrio_pyruvatiphilus_DSM_25964__.RAST.CDS.2482, Aminivibrio_pyruvatiphilus_DSM_25964__.RAST.CDS.2287, Aminivibrio_pyruvatiphilus_DSM_25964__.RAST.CDS.2739, Aminivibrio_pyruvatiphilus_DSM_25964__.RAST.CDS.963, Aminivibrio_pyruvatiphilus_DSM_25964__.RAST.CDS.1857, Aminivibrio_pyruvatiphilus_DSM_25964__.RAST.CDS.337, Aminivibrio_pyruvatiphilus_DSM_25964__.RAST.CDS.1959, Aminivibrio_pyruvatiphilus_DSM_25964__.RAST.CDS.2222, Aminivibrio_pyruvatiphilus_DSM_25964__.RAST.CDS.2286, Aminivibrio_pyruvatiphilus_DSM_25964__.RAST.CDS.2029, Aminivibrio_pyruvatiphilus_DSM_25964__.RAST.CDS.356, Aminivibrio_pyruvatiphilus_DSM_25964__.RAST.CDS.2481, Aminivibrio_pyruvatiphilus_DSM_25964__.RAST.CDS.1973, Aminivibrio_pyruvatiphilus_DSM_25964__.RAST.CDS.2301, Aminivibrio_pyruvatiphilus_DSM_25964__.RAST.CDS.2621, Aminivibrio_pyruvatiphilus_DSM_25964__.RAST.CDS.2308, Aminivibrio_pyruvatiphilus_DSM_25964__.RAST.CDS.2940, Aminivibrio_pyruvatiphilus_DSM_25964__.RAST.CDS.1684, Aminivibrio_pyruvatiphilus_DSM_25964__.RAST.CDS.1865, Aminivibrio_pyruvatiphilus_DSM_25964__.RAST.CDS.352, Aminivibrio_pyruvatiphilus_DSM_25964__.RAST.CDS.354, Aminivibrio_pyruvatiphilus_DSM_25964__.RAST.CDS.3172, Aminivibrio_pyruvatiphilus_DSM_25964__.RAST.CDS.2307, Aminivibrio_pyruvatiphilus_DSM_25964__.RAST.CDS.1886, Aminivibrio_pyruvatiphilus_DSM_25964__.RAST.CDS.2304, Aminivibrio_pyruvatiphilus_DSM_25964__.RAST.CDS.1625, Aminivibrio_pyruvatiphilus_DSM_25964__.RAST.CDS.2312, Aminivibrio_pyruvatiphilus_DSM_25964__.RAST.CDS.2294, Aminivibrio_pyruvatiphilus_DSM_25964__.RAST.CDS.2939, Aminivibrio_pyruvatiphilus_DSM_25964__.RAST.CDS.2299, Aminivibrio_pyruvatiphilus_DSM_25964__.RAST.CDS.1435, Aminivibrio_pyruvatiphilus_DSM_25964__.RAST.CDS.2742, Aminivibrio_pyruvatiphilus_DSM_25964__.RAST.CDS.2285, Aminivibrio_pyruvatiphilus_DSM_25964__.RAST.CDS.699, Aminivibrio_pyruvatiphilus_DSM_25964__.RAST.CDS.2538, Aminivibrio_pyruvatiphilus_DSM_25964__.RAST.CDS.1727, Aminivibrio_pyruvatiphilus_DSM_25964__.RAST.CDS.1974, Aminivibrio_pyruvatiphilus_DSM_25964__.RAST.CDS.2309, Aminivibrio_pyruvatiphilus_DSM_25964__.RAST.CDS.2508, Aminivibrio_pyruvatiphilus_DSM_25964__.RAST.CDS.2284, Aminivibrio_pyruvatiphilus_DSM_25964__.RAST.CDS.562, Aminivibrio_pyruvatiphilus_DSM_25964__.RAST.CDS.1861, Aminivibrio_pyruvatiphilus_DSM_25964__.RAST.CDS.1656, Aminivibrio_pyruvatiphilus_DSM_25964__.RAST.CDS.1043, Aminivibrio_pyruvatiphilus_DSM_25964__.RAST.CDS.1862, Aminivibrio_pyruvatiphilus_DSM_25964__.RAST.CDS.1883, Aminivibrio_pyruvatiphilus_DSM_25964__.RAST.CDS.929

Subsystem: Exchange/demand reaction